Organism: Amphibalanus amphitrite. Proteins placed by automatic annotation (unreviewed entries).

Other members. Genes: Plpp4_0 (FJT64_008451, A0A6A4VSX3), PLPP4 (FJT64_026530, A0A6A4W592), LPCAT2_0 (FJT64_020983, A0A6A4WP01), LPCAT2_1 (FJT64_021041, A0A6A4WQT7), Plpp4_1 (FJT64_020215, A0A6A4WXP8)

Pathway: phospholipid metabolism (lipid metabolism) in Amphibalanus amphitrite.
